Organism: Phyllostachys edulis
Source: MapMan bin assignment (PLAZA 5.0)

Subgroup 1 (18):
PH02Gene08231 PH02Gene29322 PH02Gene18532 PH02Gene35355 PH02Gene25549 PH02Gene02031 PH02Gene11378 PH02Gene03202 PH02Gene19468 PH02Gene19765 PH02Gene14035 PH02Gene20422 PH02Gene39681 PH02Gene23282 PH02Gene02845 PH02Gene32457 PH02Gene42827 PH02Gene35510

Subgroup 2 (26):
PH02Gene16142 PH02Gene28016 PH02Gene28332 PH02Gene04676 PH02Gene10440 PH02Gene49327 PH02Gene16430 PH02Gene08156 PH02Gene24760 PH02Gene48366 PH02Gene13905 PH02Gene16459 PH02Gene05295 PH02Gene45949 PH02Gene08634 PH02Gene08112 PH02Gene21800 PH02Gene29404 PH02Gene17623 PH02Gene06669 PH02Gene21910 PH02Gene17617 PH02Gene02768 PH02Gene09921 PH02Gene27822
PH02Gene13355

GATA trancription families (45):
PH02Gene01332, PH02Gene01654, PH02Gene02004, PH02Gene02034, PH02Gene02762, PH02Gene02931, PH02Gene03153, PH02Gene03628, PH02Gene04225, PH02Gene05398, PH02Gene05841, PH02Gene06016, PH02Gene06119, PH02Gene08012, PH02Gene11031, PH02Gene12546, PH02Gene13776, PH02Gene15122, PH02Gene15703, PH02Gene17148, PH02Gene17179, PH02Gene18047, PH02Gene19926, PH02Gene20739, PH02Gene21532,
PH02Gene22687, PH02Gene24337, PH02Gene24756, PH02Gene26040, PH02Gene27241, PH02Gene27465, PH02Gene28437, PH02Gene29320, PH02Gene30078, PH02Gene35250, PH02Gene35512, PH02Gene36267, PH02Gene37824, PH02Gene38510, PH02Gene39682, PH02Gene40962, PH02Gene41764, PH02Gene44804, PH02Gene48430, PH02Gene48827

Subgroup 4 (16):
PH02Gene11723, PH02Gene42615, PH02Gene29867, PH02Gene30423, PH02Gene42853, PH02Gene30849, PH02Gene41238, PH02Gene30480, PH02Gene17872, PH02Gene09731, PH02Gene08310, PH02Gene35716, PH02Gene18063, PH02Gene16897, PH02Gene21516, PH02Gene02055

Subgroup 5 (69):
PH02Gene44163, PH02Gene28810, PH02Gene14846, PH02Gene22025, PH02Gene48881, PH02Gene16019, PH02Gene24081, PH02Gene15164, PH02Gene39253, PH02Gene37770, PH02Gene00562, PH02Gene01893, PH02Gene38492, PH02Gene42526, PH02Gene28038, PH02Gene14933, PH02Gene12766, PH02Gene41006, PH02Gene17583, PH02Gene25835, PH02Gene01505, PH02Gene25884, PH02Gene08146, PH02Gene23884, PH02Gene38190,
PH02Gene21000, PH02Gene15461, PH02Gene21128, PH02Gene40165, PH02Gene35668, PH02Gene16447, PH02Gene38007, PH02Gene29355, PH02Gene17788, PH02Gene46412, PH02Gene36388, PH02Gene12200, PH02Gene34376, PH02Gene01247, PH02Gene29354, PH02Gene21543, PH02Gene26743, PH02Gene44185, PH02Gene24793, PH02Gene00304, PH02Gene32400, PH02Gene43753, PH02Gene51015, PH02Gene18480, PH02Gene07468,
PH02Gene44164, PH02Gene27737, PH02Gene16228, PH02Gene27318, PH02Gene15838, PH02Gene06077, PH02Gene44661, PH02Gene05958, PH02Gene34453, PH02Gene19503, PH02Gene06304, PH02Gene07976, PH02Gene00169, PH02Gene41308, PH02Gene03321, PH02Gene18004, PH02Gene28454, PH02Gene30786, PH02Gene35033

MapMan bin: RNA biosynthesis > transcriptional regulation > C2C2 transcription factor superfamily
Identifier: 15.5.1
Parent bin: RNA biosynthesis > transcriptional regulation
Child terms with annotated genes: RNA biosynthesis > transcriptional regulation > C2C2 transcription factor superfamily > transcription factor (BBX-DBB) (18); RNA biosynthesis > transcriptional regulation > C2C2 transcription factor superfamily > transcription factor (BBX-CO) (26); RNA biosynthesis > transcriptional regulation > C2C2 transcription factor superfamily > GATA trancription factor families (45); RNA biosynthesis > transcriptional regulation > C2C2 transcription factor superfamily > transcription factor (YABBY) (16); RNA biosynthesis > transcriptional regulation > C2C2 transcription factor superfamily > transcription factor (DOF) (69)
